Organism: Cucumis sativus
Source: MapMan bin assignment (MapMan store resource 536)

Genes assigned to this bin (1):
- csav3_5g018620

MapMan bin: RNA processing > RNA modification > RNA 5'-end processing > RNA-dependent RNase P complex > component RPP38/POP3
Identifier: 16.2.1.2.3
Parent bin: RNA processing > RNA modification > RNA 5'-end processing > RNA-dependent RNase P complex
